# RNA biosynthesis > RNA polymerase II-dependent transcription > pre-initiation complex > TFIId basal transcription regulation complex > TAF12 component

Organism: Galdieria sulphuraria
Source: MapMan bin assignment (Mercator4 X4, Ensembl Plants 39)

Genes assigned to this bin (1):
- Gasu_19330 (transcription initiation factor TFIID subunit D1)

Identifier: 15.3.2.3.12
Parent bin: RNA biosynthesis > RNA polymerase II-dependent transcription > pre-initiation complex > TFIId basal transcription regulation complex
